MapMan bin: Vesicle trafficking > endocytic trafficking > ESCRT-mediated sorting > ESCRT-II complex > component VPS36
Species: Triticum dicoccoides
Database: MapMan bin assignment (PLAZA 5.0)
Identifier: 22.4.1.2.3
Parent bin: Vesicle trafficking > endocytic trafficking > ESCRT-mediated sorting > ESCRT-II complex

Genes assigned to this bin (2):
- LOC119269355 (vacuolar protein sorting-associated protein 36-like)
- LOC119277352 (vacuolar protein sorting-associated protein 36-like)
